Organism: Sclerurus mexicanus. Proteins placed by automatic annotation (unreviewed entries).

Sub-pathway: CDP-diacylglycerol from sn-glycerol 3-phosphate
Step 3 of 3: phosphatidate cytidylyltransferase (EC 2.7.7.41). Genes: Cds1 (SCLMEX_R13901, A0A7K8WV21)
  a 1,2-diacyl-sn-glycero-3-phosphate + CTP + H(+) = a CDP-1,2-diacyl-sn-glycerol + diphosphate [RHEA:16229]
  1-hexadecanoyl-2-(5Z,8Z,11Z,14Z-eicosatetraenoyl)-sn-glycero-3-phosphate + CTP + H(+) = 1-hexadecanoyl-2-(5Z,8Z,11Z,14Z-eicosatetraenoyl)-sn-glycero-3-cytidine-5'-diphosphate + diphosphate [RHEA:45652]
  1,2-di-(9Z-octadecenoyl)-sn-glycero-3-phosphate + CTP + H(+) = 1,2-di-(9Z-octadecenoyl)-sn-glycero-3-cytidine-5'-diphosphate + diphosphate [RHEA:45676]
  1,2-di-(9Z,12Z-octadecadienoyl)-sn-glycero-3-phosphate + CTP + H(+) = 1,2-di-(9Z,12Z-octadecadienoyl)-sn-glycero-3-cytidine-5'-diphosphate + diphosphate [RHEA:45672]
  1-octadecanoyl-2-(9Z,12Z-octadecadienoyl)-sn-glycero-3-phosphate + CTP + H(+) = 1-octadecanoyl-2-(9Z,12Z-octadecadienoyl)-sn-glycero-3-cytidine-5'-diphosphate + diphosphate [RHEA:45660]
  1-octadecanoyl-2-(4Z,7Z,10Z,13Z,16Z,19Z-docosahexaenoyl)-sn-glycero-3-phosphate + CTP + H(+) = 1-octadecanoyl-2-(4Z,7Z,10Z,13Z,16Z,19Z-docosahexaenoyl)-sn-glycero-3-cytidine-5'-diphosphate + diphosphate [RHEA:45668]
  1-octadecanoyl-2-(5Z,8Z,11Z,14Z-eicosatetraenoyl)-sn-glycero-3-phosphate + CTP + H(+) = 1-octadecanoyl-2-(5Z,8Z,11Z,14Z-eicosatetraenoyl)-sn-glycero-3-cytidine-5'-diphosphate + diphosphate [RHEA:45648]
  1-octadecanoyl-2-(9Z-octadecenoyl)-sn-glycero-3-phosphate + CTP + H(+) = 1-octadecanoyl-2-(9Z-octadecenoyl)-sn-glycero-3-cytidine-5'-diphosphate + diphosphate [RHEA:45664]
  1,2-di-(5Z,8Z,11Z,14Z)-eicosatetraenoyl-sn-glycero-3-phosphate + CTP + H(+) = 1,2-di-(5Z,8Z,11Z,14Z-eicosatetraenoyl)-sn-glycero-3-cytidine-5'-diphosphate + diphosphate [RHEA:45656]
Step 3 of 3: phosphatidate cytidylyltransferase (EC 2.7.7.41). Genes: Cds2 (SCLMEX_R07345, A0A7K8W6E7)
  a 1,2-diacyl-sn-glycero-3-phosphate + CTP + H(+) = a CDP-1,2-diacyl-sn-glycerol + diphosphate [RHEA:16229]
  1-octadecanoyl-2-(9Z-octadecenoyl)-sn-glycero-3-phosphate + CTP + H(+) = 1-octadecanoyl-2-(9Z-octadecenoyl)-sn-glycero-3-cytidine-5'-diphosphate + diphosphate [RHEA:45664]
  1-octadecanoyl-2-(5Z,8Z,11Z,14Z-eicosatetraenoyl)-sn-glycero-3-phosphate + CTP + H(+) = 1-octadecanoyl-2-(5Z,8Z,11Z,14Z-eicosatetraenoyl)-sn-glycero-3-cytidine-5'-diphosphate + diphosphate [RHEA:45648]
  1-octadecanoyl-2-(9Z,12Z-octadecadienoyl)-sn-glycero-3-phosphate + CTP + H(+) = 1-octadecanoyl-2-(9Z,12Z-octadecadienoyl)-sn-glycero-3-cytidine-5'-diphosphate + diphosphate [RHEA:45660]
  1-hexadecanoyl-2-(5Z,8Z,11Z,14Z-eicosatetraenoyl)-sn-glycero-3-phosphate + CTP + H(+) = 1-hexadecanoyl-2-(5Z,8Z,11Z,14Z-eicosatetraenoyl)-sn-glycero-3-cytidine-5'-diphosphate + diphosphate [RHEA:45652]
  1,2-di-(5Z,8Z,11Z,14Z)-eicosatetraenoyl-sn-glycero-3-phosphate + CTP + H(+) = 1,2-di-(5Z,8Z,11Z,14Z-eicosatetraenoyl)-sn-glycero-3-cytidine-5'-diphosphate + diphosphate [RHEA:45656]
  1,2-di-(9Z-octadecenoyl)-sn-glycero-3-phosphate + CTP + H(+) = 1,2-di-(9Z-octadecenoyl)-sn-glycero-3-cytidine-5'-diphosphate + diphosphate [RHEA:45676]
  1-octadecanoyl-2-(4Z,7Z,10Z,13Z,16Z,19Z-docosahexaenoyl)-sn-glycero-3-phosphate + CTP + H(+) = 1-octadecanoyl-2-(4Z,7Z,10Z,13Z,16Z,19Z-docosahexaenoyl)-sn-glycero-3-cytidine-5'-diphosphate + diphosphate [RHEA:45668]
  1,2-di-(9Z,12Z-octadecadienoyl)-sn-glycero-3-phosphate + CTP + H(+) = 1,2-di-(9Z,12Z-octadecadienoyl)-sn-glycero-3-cytidine-5'-diphosphate + diphosphate [RHEA:45672]

Not placed at a step:
Other members. Genes: Tamm41 (SCLMEX_R05891, A0A7K8WKX1)

Pathway: CDP-diacylglycerol biosynthesis (phospholipid metabolism) in Sclerurus mexicanus.
